# ORGLA01G0253700 targets

Organism: Oryza glaberrima
Source: PlantRegMap
Method: promoter motif matches that lie in conserved elements or pass the FunTFBS conservation filter

Targets with a functional binding site (FunTFBS) (38):
EPlOGLG00000002473, EPlOGLG00000016291, ORGLA02G0177500, ORGLA10G0017200, ORGLA05G0205600, EPlOGLG00000015156, EPlOGLG00000001508, EPlOGLG00000007441, ORGLA04G0225900, ORGLA05G0114500, EPlOGLG00000003595, EPlOGLG00000022576, ORGLA02G0030000, EPlOGLG00000002646, ORGLA12G0002600, EPlOGLG00000024711, ORGLA03G0050400, ORGLA01G0307100, EPlOGLG00000006611, EPlOGLG00000040906, ORGLA05G0082700, EPlOGLG00000034905, ORGLA10G0098000, EPlOGLG00000028728, ORGLA05G0114700,
EPlOGLG00000035305, EPlOGLG00000027166, ORGLA11G0025500, ORGLA08G0128000, ORGLA03G0000900, ORGLA01G0018600, ORGLA06G0098400, ORGLA01G0287900, EPlOGLG00000007352, EPlOGLG00000020443, ORGLA04G0168200, EPlOGLG00000016182, ORGLA02G0313200

Targets with a motif in a conserved element (67):
EPlOGLG00000021921, EPlOGLG00000010177, EPlOGLG00000033958, ORGLA02G0249900, ORGLA06G0153000, EPlOGLG00000016829, ORGLA08G0189300, ORGLA03G0013100, EPlOGLG00000017557, ORGLA03G0341300, ORGLA11G0029500, EPlOGLG00000016621, EPlOGLG00000029881, ORGLA11G0165100, ORGLA12G0173300, EPlOGLG00000037683, EPlOGLG00000018143, EPlOGLG00000002022, EPlOGLG00000035311, EPlOGLG00000003675, ORGLA03G0377300, EPlOGLG00000033139, EPlOGLG00000003598, EPlOGLG00000014617, EPlOGLG00000030456,
ORGLA08G0188200, EPlOGLG00000030043, EPlOGLG00000030548, ORGLA01G0127200, ORGLA02G0303100, EPlOGLG00000020097, EPlOGLG00000008997, ORGLA10G0070300, ORGLA07G0002200, ORGLA06G0144800, ORGLA12G0172800, EPlOGLG00000014258, ORGLA01G0188000, ORGLA11G0098900, ORGLA03G0351300, ORGLA06G0105100, ORGLA03G0282600, ORGLA01G0342700, EPlOGLG00000025103, ORGLA05G0009100, EPlOGLG00000035496, EPlOGLG00000017472, ORGLA12G0055700, EPlOGLG00000039570, ORGLA01G0324400,
ORGLA05G0239000, EPlOGLG00000002794, ORGLA11G0049400, ORGLA04G0059200, ORGLA02G0298500, ORGLA07G0149400, ORGLA06G0290200, ORGLA06G0292200, EPlOGLG00000009303, EPlOGLG00000022929, EPlOGLG00000016041, ORGLA09G0149800, ORGLA10G0044200, EPlOGLG00000021152, ORGLA06G0301600, EPlOGLG00000039058, EPlOGLG00000014821
